Regulon: Pavir.1KG421100 targets
Species: Panicum virgatum
Database: PlantRegMap

Genes with the motif in their promoter (1121):
Pavir.1KG471600 Pavir.5NG521600 Pavir.8KG397600 Pavir.6KG226400 Pavir.6NG314200 Pavir.5KG138800 Pavir.6NG155400 Pavir.7KG235300 Pavir.2KG123400 Pavir.9NG604700 Pavir.1KG123500 Pavir.7KG217400 Pavir.6NG043800 Pavir.3KG092500 Pavir.8KG054600 Pavir.9KG489700 Pavir.8KG213500 Pavir.9KG010000 Pavir.8KG200600 Pavir.6KG289200 Pavir.4KG311800 Pavir.1KG109500 Pavir.9KG414000 Pavir.4KG256600 Pavir.6KG111400
Pavir.5NG315500 Pavir.3NG176200 Pavir.5KG028600 Pavir.J239800 Pavir.9NG417700 Pavir.5NG077900 Pavir.3KG400900 Pavir.3NG327500 Pavir.5KG051500 Pavir.9NG433200 Pavir.5NG271200 Pavir.1KG530400 Pavir.1KG518500 Pavir.4NG252900 Pavir.7KG067000 Pavir.9NG286600 Pavir.7NG114600 Pavir.9KG566400 Pavir.9KG095900 Pavir.5NG239400 Pavir.5KG192800 Pavir.6NG217600 Pavir.6NG176300 Pavir.2KG310700 Pavir.2KG567900
Pavir.2KG536100 Pavir.9NG769500 Pavir.9NG769300 Pavir.6NG251100 Pavir.9KG404900 Pavir.5NG514500 Pavir.J379200 Pavir.J587600 Pavir.1NG293000 Pavir.8KG217700 Pavir.6NG196100 Pavir.9KG112500 Pavir.7NG251300 Pavir.8NG093900 Pavir.J490900 Pavir.1NG534400 Pavir.2NG259500 Pavir.5KG582000 Pavir.J263400 Pavir.5KG518400 Pavir.8KG176900 Pavir.9NG442000 Pavir.8KG239200 Pavir.6NG024000 Pavir.J312900
Pavir.5KG539800 Pavir.1KG055000 Pavir.1NG394300 Pavir.3NG185400 Pavir.9KG186300 Pavir.9NG323000 Pavir.2NG406000 Pavir.1KG363500 Pavir.1NG508500 Pavir.9NG574900 Pavir.J309600 Pavir.3KG122800 Pavir.6NG233800 Pavir.8KG389600 Pavir.8KG379500 Pavir.5NG357300 Pavir.5NG529500 Pavir.5KG246400 Pavir.2KG227300 Pavir.1KG165900 Pavir.J562400 Pavir.1KG535100 Pavir.9NG628700 Pavir.3KG204100 Pavir.9NG092700
Pavir.5NG162800 Pavir.7KG203300 Pavir.3KG528200 Pavir.5NG229200 Pavir.6NG277900 Pavir.5NG094100 Pavir.6NG326700 Pavir.9NG639600 Pavir.1NG472700 Pavir.8NG103100 Pavir.7NG433700 Pavir.2NG175600 Pavir.9NG269200 Pavir.8KG256600 Pavir.1KG387400 Pavir.9NG748700 Pavir.2KG003600 Pavir.5KG112800 Pavir.5KG623400 Pavir.9NG602100 Pavir.5KG741100 Pavir.7KG132600 Pavir.5KG688000 Pavir.9KG346700 Pavir.8KG233800
Pavir.8KG204700 Pavir.2KG416600 Pavir.2KG237700 Pavir.6KG016500 Pavir.2KG329600 Pavir.4NG240200 Pavir.8KG274700 Pavir.3KG577800 Pavir.9KG368000 Pavir.5KG619100 Pavir.7NG298700 Pavir.5KG432800 Pavir.5KG249900 Pavir.5KG007500 Pavir.3KG024900 Pavir.9NG262800 Pavir.1NG365400 Pavir.8KG110000 Pavir.5KG515000 Pavir.2NG502300 Pavir.9NG419100 Pavir.3NG186200 Pavir.2KG572600 Pavir.J714100 Pavir.5NG549400
Pavir.7NG016600 Pavir.3KG093100 Pavir.5KG040000 Pavir.9NG459800 Pavir.J087800 Pavir.4KG048800 Pavir.6KG009700 Pavir.1NG139800 Pavir.5NG145600 Pavir.8KG128700 Pavir.6KG143400 Pavir.7KG046900 Pavir.3NG304800 Pavir.2NG265100 Pavir.9NG061400 Pavir.J534200 Pavir.2KG591700 Pavir.9NG215500 Pavir.3KG536600 Pavir.5NG255900 Pavir.7NG006000 Pavir.4KG378900 Pavir.7KG416900 Pavir.8NG080700 Pavir.3NG122800
Pavir.3KG442800 Pavir.6NG280100 Pavir.7KG036100 Pavir.9KG110400 Pavir.2NG214600 Pavir.3KG039400 Pavir.8KG351300 Pavir.5NG436300 Pavir.7KG354500 Pavir.9NG682300 Pavir.2NG204000 Pavir.3KG111300 Pavir.2NG412200 Pavir.1KG163300 Pavir.3NG056500 Pavir.9KG417100 Pavir.7KG162200 Pavir.1NG557700 Pavir.5KG499000 Pavir.6KG133100 Pavir.3KG089600 Pavir.3NG129700 Pavir.9NG745500 Pavir.8KG348100 Pavir.5NG549300
Pavir.2KG464600 Pavir.9KG554300 Pavir.6NG035400 Pavir.5KG114200 Pavir.5NG093700 Pavir.3KG336700 Pavir.6KG076900 Pavir.3KG246500 Pavir.4NG137500 Pavir.1NG525300 Pavir.4NG282000 Pavir.4NG237200 Pavir.J606000 Pavir.6NG130800 Pavir.1KG194700 Pavir.J249700 Pavir.4NG275600 Pavir.4KG375100 Pavir.9NG653900 Pavir.7NG277800 Pavir.1KG003500 Pavir.4NG298300 Pavir.J329000 Pavir.8NG227700 Pavir.7KG207300
Pavir.9KG055800 Pavir.9NG776900 Pavir.4KG173600 Pavir.9NG248600 Pavir.9KG024600 Pavir.8NG307900 Pavir.5KG072100 Pavir.5KG334100 Pavir.3KG132900 Pavir.6NG138000 Pavir.9KG633200 Pavir.J288900 Pavir.9NG388600 Pavir.9NG084700 Pavir.3NG190500 Pavir.8NG338800 Pavir.3NG253200 Pavir.4KG396800 Pavir.5KG637400 Pavir.6NG162600 Pavir.9KG165500 Pavir.5NG013100 Pavir.5KG560500 Pavir.4KG127900 Pavir.5KG693000
Pavir.9NG715100 Pavir.1NG449000 Pavir.1KG199700 Pavir.6KG009600 Pavir.1NG360700 Pavir.3NG006100 Pavir.J285200 Pavir.2NG436700 Pavir.5NG388700 Pavir.9NG688400 Pavir.6NG176600 Pavir.4KG151400 Pavir.5NG402700 Pavir.4NG100400 Pavir.J566000 Pavir.5KG734400 Pavir.5NG645400 Pavir.3KG359000 Pavir.1NG505800 Pavir.5KG538400 Pavir.9NG737700 Pavir.2NG551800 Pavir.J571100 Pavir.8NG273800 Pavir.2KG503600
Pavir.J185100 Pavir.6NG097400 Pavir.2NG056800 Pavir.5KG072700 Pavir.9KG414100 Pavir.8NG182100 Pavir.J629000 Pavir.2KG196700 Pavir.6KG318600 Pavir.4KG300500 Pavir.2KG499800 Pavir.6NG212200 Pavir.9KG246800 Pavir.2NG069500 Pavir.4NG197800 Pavir.1KG180900 Pavir.J367600 Pavir.7KG267600 Pavir.5KG443300 Pavir.J737500 Pavir.1KG178800 Pavir.J770900 Pavir.7KG039800 Pavir.5NG487400 Pavir.4KG184800
Pavir.3NG006000 Pavir.J105900 Pavir.4KG046800 Pavir.8KG113000 Pavir.2NG069600 Pavir.5KG128900 Pavir.2NG587000 Pavir.J463100 Pavir.8NG283900 Pavir.7KG293600 Pavir.6KG208600 Pavir.7KG379100 Pavir.J450300 Pavir.J514900 Pavir.7NG375300 Pavir.6KG185700 Pavir.2KG383400 Pavir.7KG146500 Pavir.2NG374900 Pavir.5KG013400 Pavir.7KG140700 Pavir.3NG059000 Pavir.J252100 Pavir.2NG258100 Pavir.2NG391700
Pavir.5KG703300 Pavir.9NG659700 Pavir.7KG169100 Pavir.8KG126700 Pavir.2KG493300 Pavir.3NG280900 Pavir.1KG393300 Pavir.2NG145800 Pavir.5NG641200 Pavir.5KG134100 Pavir.8NG087500 Pavir.9NG655600 Pavir.1NG226900 Pavir.6KG257800 Pavir.2NG303600 Pavir.1KG241000 Pavir.6NG124000 Pavir.7NG228300 Pavir.4NG137100 Pavir.3KG438200 Pavir.7KG343300 Pavir.3NG286700 Pavir.J598100 Pavir.6NG351100 Pavir.3NG143300
Pavir.3KG131200 Pavir.3NG123100 Pavir.6KG133000 Pavir.9NG837800 Pavir.9KG382000 Pavir.4KG021800 Pavir.9NG139300 Pavir.7KG079100 Pavir.4KG230500 Pavir.8NG088400 Pavir.8NG247700 Pavir.4KG372600 Pavir.8KG335700 Pavir.7NG170200 Pavir.3KG347200 Pavir.2NG609100 Pavir.5KG630900 Pavir.6NG086500 Pavir.1NG217100 Pavir.8NG308700 Pavir.8KG200500 Pavir.2NG596200 Pavir.9NG271300 Pavir.3KG280700 Pavir.8KG288600
Pavir.6KG227900 Pavir.2NG426800 Pavir.5KG545600 Pavir.5NG228700 Pavir.8KG264100 Pavir.J456300 Pavir.1NG354500 Pavir.9NG037700 Pavir.1NG008700 Pavir.5NG637500 Pavir.5NG395900 Pavir.7NG400000 Pavir.8KG317400 Pavir.6NG132400 Pavir.4KG262900 Pavir.9NG439300 Pavir.3KG466700 Pavir.4NG130200 Pavir.3KG326900 Pavir.J254500 Pavir.J401300 Pavir.1KG292800 Pavir.4KG220200 Pavir.9NG022700 Pavir.J775300
Pavir.1KG362000 Pavir.3KG027500 Pavir.5KG075600 Pavir.9KG563900 Pavir.3KG490400 Pavir.J760600 Pavir.6NG180400 Pavir.8NG073600 Pavir.9NG675600 Pavir.5KG732800 Pavir.2NG118400 Pavir.J338600 Pavir.1NG449100 Pavir.J351200 Pavir.5KG412100 Pavir.5KG777600 Pavir.5NG036000 Pavir.3KG291400 Pavir.7KG020200 Pavir.5KG657900 Pavir.5KG619300 Pavir.2NG074600 Pavir.9NG127300 Pavir.1NG017500 Pavir.5KG344700
Pavir.5KG350700 Pavir.4NG167500 Pavir.9NG502900 Pavir.9KG467400 Pavir.6KG160400 Pavir.3NG297900 Pavir.2NG550100 Pavir.J302000 Pavir.6KG379500 Pavir.5NG606700 Pavir.J167200 Pavir.3KG019800 Pavir.1NG505900 Pavir.2KG464200 Pavir.3KG534600 Pavir.4KG325900 Pavir.2KG499600 Pavir.9NG316300 Pavir.7KG292100 Pavir.J741500 Pavir.2NG292700 Pavir.9NG766300 Pavir.3NG257100 Pavir.2KG323500 Pavir.6KG241400
Pavir.5NG611900 Pavir.1NG495300 Pavir.7NG300400 Pavir.J773200 Pavir.3KG070700 Pavir.5KG160100 Pavir.1NG186800 Pavir.2KG493100 Pavir.9NG335300 Pavir.9NG153500 Pavir.3KG200500 Pavir.6KG331700 Pavir.1NG416600 Pavir.8NG193200 Pavir.3NG315100 Pavir.3NG225000 Pavir.4KG327800 Pavir.9NG090900 Pavir.2NG391800 Pavir.9KG562500 Pavir.5KG661400 Pavir.7NG402500 Pavir.J776300 Pavir.8NG325700 Pavir.6KG386300
Pavir.9NG382300 Pavir.8NG128500 Pavir.2NG397100 Pavir.5KG485400 Pavir.6KG414000 Pavir.2KG579000 Pavir.2KG361600 Pavir.1NG424700 Pavir.8NG043700 Pavir.9KG215900 Pavir.8KG032500 Pavir.6KG263200 Pavir.4NG286900 Pavir.5KG622700 Pavir.4KG232100 Pavir.7KG383800 Pavir.3NG226500 Pavir.4KG313100 Pavir.5KG173900 Pavir.1NG507200 Pavir.J506500 Pavir.9NG025300 Pavir.1NG029000 Pavir.7KG365000 Pavir.5NG147800
Pavir.9NG507300 Pavir.1NG342200 Pavir.9KG474400 Pavir.3NG219500 Pavir.3KG043300 Pavir.6NG283700 Pavir.J482900 Pavir.5KG499600 Pavir.5NG456600 Pavir.9NG340400 Pavir.3KG317100 Pavir.4KG061400 Pavir.9KG055900 Pavir.7KG046800 Pavir.2NG155300 Pavir.1KG197200 Pavir.9NG807100 Pavir.7NG080500 Pavir.4KG283100 Pavir.6KG186800 Pavir.6NG234100 Pavir.1NG556700 Pavir.6KG333600 Pavir.2NG102200 Pavir.2NG024100
Pavir.7NG237700 Pavir.2KG223500 Pavir.5NG493300 Pavir.J145100 Pavir.2NG202200 Pavir.9KG345400 Pavir.3NG179100 Pavir.J087300 Pavir.8KG089400 Pavir.7NG356800 Pavir.9KG633300 Pavir.J281800 Pavir.2NG064200 Pavir.5KG621500 Pavir.6KG406400 Pavir.3NG125800 Pavir.8KG028900 Pavir.3KG506700 Pavir.3NG289100 Pavir.5KG691900 Pavir.5NG008700 Pavir.J613600 Pavir.4NG167800 Pavir.3KG118300 Pavir.6KG297800
Pavir.9KG176000 Pavir.7KG179200 Pavir.9NG159700 Pavir.1KG265100 Pavir.J237500 Pavir.7NG016500 Pavir.3NG046300 Pavir.6KG184900 Pavir.J567800 Pavir.5NG487300 Pavir.9KG106700 Pavir.3KG254200 Pavir.9NG334800 Pavir.9NG325200 Pavir.2KG162100 Pavir.5KG404500 Pavir.5NG071400 Pavir.6KG415600 Pavir.9NG809500 Pavir.2NG098400 Pavir.7NG306900 Pavir.8NG105100 Pavir.5KG492600 Pavir.J112500 Pavir.1NG218500
Pavir.2KG181200 Pavir.5NG592800 Pavir.7NG133500 Pavir.7KG395300 Pavir.5NG495200 Pavir.J585300 Pavir.1KG372300 Pavir.9KG634900 Pavir.1NG030700 Pavir.3NG272100 Pavir.5NG027600 Pavir.9KG187200 Pavir.7NG347000 Pavir.2KG456300 Pavir.3KG520600 Pavir.1NG354600 Pavir.1NG185300 Pavir.9NG779900 Pavir.5NG502800 Pavir.J198900 Pavir.6KG045700 Pavir.7NG071000 Pavir.6NG350100 Pavir.J695100 Pavir.J680400
Pavir.9NG198300 Pavir.1KG228600 Pavir.8NG327400 Pavir.7NG417400 Pavir.6KG381000 Pavir.4NG131100 Pavir.9KG197200 Pavir.9KG044800 Pavir.3NG251600 Pavir.9KG556400 Pavir.6KG005700 Pavir.9KG633600 Pavir.1KG364400 Pavir.7NG198900 Pavir.9KG270800 Pavir.5KG333000 Pavir.J179900 Pavir.9NG405100 Pavir.2KG549300 Pavir.9KG566500 Pavir.5NG085400 Pavir.3KG143600 Pavir.6KG185000 Pavir.5NG039100 Pavir.6KG299000
Pavir.8NG022900 Pavir.5NG378200 Pavir.4KG390000 Pavir.3KG543900 Pavir.5NG540500 Pavir.8NG080800 Pavir.9NG639500 Pavir.4NG225400 Pavir.6NG177000 Pavir.9NG744700 Pavir.9NG101100 Pavir.6KG173700 Pavir.2KG016500 Pavir.7NG364000 Pavir.1NG556600 Pavir.8KG338800 Pavir.7KG015600 Pavir.4NG241100 Pavir.2NG245000 Pavir.8NG253400 Pavir.7NG242200 Pavir.1NG074800 Pavir.4KG168900 Pavir.7NG190900 Pavir.9NG037800
Pavir.4KG036900 Pavir.5KG588400 Pavir.7NG113900 Pavir.8NG272600 Pavir.9NG269300 Pavir.5NG105700 Pavir.9NG668400 Pavir.4KG053900 Pavir.1NG396000 Pavir.9NG515500 Pavir.2NG164900 Pavir.5NG329200 Pavir.5NG085300 Pavir.9NG727700 Pavir.9NG363600 Pavir.7KG414100 Pavir.9NG841200 Pavir.5NG512900 Pavir.4KG175800 Pavir.7KG288300 Pavir.1KG468000 Pavir.J730400 Pavir.6KG316500 Pavir.8KG159300 Pavir.9NG084800
Pavir.7NG305600 Pavir.2KG147400 Pavir.7NG237200 Pavir.5KG416500 Pavir.7KG058300 Pavir.3KG545000 Pavir.9KG359700 Pavir.9KG449800 Pavir.2KG088800 Pavir.5KG777300 Pavir.2KG026100 Pavir.9KG086600 Pavir.5KG110400 Pavir.5NG578700 Pavir.4KG304800 Pavir.6NG193400 Pavir.1KG377300 Pavir.6NG015700 Pavir.2NG118200 Pavir.5NG387800 Pavir.2NG373100 Pavir.9KG009900 Pavir.1NG089200 Pavir.3KG298100 Pavir.J277900
Pavir.7NG394000 Pavir.2NG388800 Pavir.J038900 Pavir.2NG334000 Pavir.4KG203700 Pavir.1KG055100 Pavir.4NG129000 Pavir.4NG051900 Pavir.7KG380500 Pavir.6NG229900 Pavir.9KG131900 Pavir.3KG469000 Pavir.9NG551600 Pavir.4NG335300 Pavir.9KG590500 Pavir.9NG000600 Pavir.9KG439300 Pavir.2KG259700 Pavir.9KG547200 Pavir.5KG472600 Pavir.6NG203300 Pavir.3KG537100 Pavir.4KG089000 Pavir.7NG054000 Pavir.2KG088700
Pavir.9KG295700 Pavir.2NG430900 Pavir.J450600 Pavir.6KG347300 Pavir.J462700 Pavir.1KG156700 Pavir.5NG565600 Pavir.J409600 Pavir.2KG226200 Pavir.9KG450700 Pavir.8KG208200 Pavir.3KG033300 Pavir.1KG196000 Pavir.8KG078200 Pavir.5NG294600 Pavir.2NG414600 Pavir.9NG426200 Pavir.8KG272500 Pavir.J685300 Pavir.2KG314100 Pavir.3NG018600 Pavir.9NG092100 Pavir.5KG038900 Pavir.5NG000400 Pavir.6KG094800
Pavir.1KG511200 Pavir.5KG670800 Pavir.3NG327300 Pavir.5NG288100 Pavir.3NG051700 Pavir.9NG691600 Pavir.5NG389200 Pavir.5NG519500 Pavir.1NG201900 Pavir.6KG232800 Pavir.5KG470100 Pavir.9KG137400 Pavir.6NG097300 Pavir.2NG595800 Pavir.5KG210700 Pavir.2NG174100 Pavir.7KG079000 Pavir.7NG259600 Pavir.6KG164300 Pavir.1NG190100 Pavir.7NG211600 Pavir.1NG248500 Pavir.5NG461000 Pavir.3KG096800 Pavir.1NG185900
Pavir.1KG439400 Pavir.9NG302500 Pavir.8KG365700 Pavir.J379900 Pavir.4KG011500 Pavir.3KG536000 Pavir.4NG268900 Pavir.5NG241600 Pavir.5KG084100 Pavir.1NG162100 Pavir.9NG809900 Pavir.8NG056000 Pavir.5NG532700 Pavir.5KG745500 Pavir.5KG581100 Pavir.1NG525400 Pavir.1KG400800 Pavir.3KG565500 Pavir.5NG086200 Pavir.4KG161200 Pavir.8NG023000 Pavir.8KG227500 Pavir.9NG764500 Pavir.1KG016200 Pavir.6NG277200
Pavir.5NG091200 Pavir.7NG031900 Pavir.9KG121400 Pavir.7KG061400 Pavir.5NG110100 Pavir.5NG512800 Pavir.7KG026000 Pavir.3NG282300 Pavir.9NG210500 Pavir.9KG123800 Pavir.5KG623500 Pavir.1NG321100 Pavir.7KG366900 Pavir.3KG007300 Pavir.2KG173200 Pavir.9NG389100 Pavir.2KG241800 Pavir.7KG145600 Pavir.J164200 Pavir.4KG203800 Pavir.3NG200400 Pavir.5NG512700 Pavir.7NG173500 Pavir.1NG185800 Pavir.5KG215700
Pavir.5KG259500 Pavir.6NG129500 Pavir.7NG140500 Pavir.6NG189400 Pavir.9KG124700 Pavir.J455400 Pavir.5KG653900 Pavir.4KG128800 Pavir.8NG109100 Pavir.5NG040300 Pavir.1NG096900 Pavir.6KG198500 Pavir.5NG584600 Pavir.7KG292000 Pavir.8KG341100 Pavir.5KG233500 Pavir.5NG315000 Pavir.3KG134300 Pavir.9KG004600 Pavir.7KG235200 Pavir.6KG061200 Pavir.1NG125600 Pavir.3KG453100 Pavir.7NG138000 Pavir.4NG105000
Pavir.3KG178300 Pavir.5KG397600 Pavir.2NG099000 Pavir.4KG273200 Pavir.6KG030400 Pavir.5KG566400 Pavir.4NG089700 Pavir.4NG271300 Pavir.6NG140700 Pavir.9KG062800 Pavir.4NG217400 Pavir.1KG426400 Pavir.5KG182800 Pavir.9NG786300 Pavir.9NG095700 Pavir.3KG001700 Pavir.3NG211200 Pavir.9NG381700 Pavir.5KG108200 Pavir.4KG323900 Pavir.5NG499000 Pavir.4NG240500 Pavir.1KG477200 Pavir.9KG579600 Pavir.J157000
Pavir.8KG000700 Pavir.8KG235000 Pavir.2KG232000 Pavir.4KG372900 Pavir.9KG540200 Pavir.9NG495200 Pavir.2KG044300 Pavir.9NG533400 Pavir.2NG629200 Pavir.2NG428600 Pavir.4KG299500 Pavir.6KG392200 Pavir.1NG043200 Pavir.9NG100900 Pavir.9KG001500 Pavir.6NG164400 Pavir.2KG226900 Pavir.9NG441500 Pavir.6NG369800 Pavir.6KG362800 Pavir.3KG513700 Pavir.8KG157300 Pavir.9KG488800 Pavir.5KG461800 Pavir.7NG304600
Pavir.6KG104300 Pavir.9NG833500 Pavir.1NG090000 Pavir.9KG597400 Pavir.1NG229800 Pavir.4NG201100 Pavir.J199600 Pavir.2NG272100 Pavir.5NG326600 Pavir.2KG508100 Pavir.5NG465100 Pavir.J528200 Pavir.8NG182300 Pavir.6KG145600 Pavir.9NG620000 Pavir.9KG382100 Pavir.9NG428600 Pavir.7NG200000 Pavir.1NG081200 Pavir.9NG262500 Pavir.2KG560400 Pavir.6KG110500 Pavir.9KG132300 Pavir.9KG364400 Pavir.9KG553600
Pavir.1KG158000 Pavir.6NG117300 Pavir.7KG201900 Pavir.5KG415600 Pavir.3NG025400 Pavir.2KG131600 Pavir.9NG059500 Pavir.2KG132400 Pavir.7KG404100 Pavir.4KG102200 Pavir.J756600 Pavir.J309500 Pavir.9KG171600 Pavir.6KG206300 Pavir.4KG015100 Pavir.9KG518000 Pavir.8NG124200 Pavir.7NG074700 Pavir.7NG119200 Pavir.J141500 Pavir.1NG355500 Pavir.2NG569800 Pavir.2KG420100 Pavir.2KG376400 Pavir.9NG575700
Pavir.1NG541800 Pavir.2NG030200 Pavir.5KG083800 Pavir.9KG378200 Pavir.9KG613900 Pavir.J310300 Pavir.9NG247600 Pavir.1KG019700 Pavir.2NG091900 Pavir.7NG359000 Pavir.4NG282100 Pavir.5NG102600 Pavir.5NG263300 Pavir.9NG459700 Pavir.J179800 Pavir.8KG052500 Pavir.9KG208800 Pavir.4KG026800 Pavir.6NG007800 Pavir.1NG395000 Pavir.6KG318400 Pavir.9NG826700 Pavir.6NG188900 Pavir.7KG091800 Pavir.4KG089600
Pavir.2NG229500 Pavir.5NG139600 Pavir.9KG337200 Pavir.3NG274700 Pavir.9NG576800 Pavir.9KG407000 Pavir.2NG275000 Pavir.2KG563100 Pavir.8KG151400 Pavir.6NG103100 Pavir.2NG221100 Pavir.6KG050400 Pavir.2NG578600 Pavir.8KG250500 Pavir.8NG123500 Pavir.7NG170100 Pavir.5NG485500 Pavir.9KG398100 Pavir.6NG314100 Pavir.4NG037200 Pavir.2NG598600 Pavir.2NG512100 Pavir.9KG034000 Pavir.3NG077400 Pavir.3NG226600
Pavir.3KG323700 Pavir.J773000 Pavir.5NG523700 Pavir.J148600 Pavir.2KG015800 Pavir.2NG390200 Pavir.8NG148100 Pavir.1NG079000 Pavir.1NG051000 Pavir.9KG184300 Pavir.9NG392200 Pavir.4KG125300 Pavir.5KG364500 Pavir.8KG058200 Pavir.8NG053300 Pavir.5NG076700 Pavir.6KG104600 Pavir.7NG394400 Pavir.9NG804100 Pavir.5NG055400 Pavir.4KG299300 Pavir.7NG127300 Pavir.5KG069800 Pavir.7NG448600 Pavir.8NG104700
Pavir.9NG156400 Pavir.8KG133400 Pavir.3KG187200 Pavir.9KG654500 Pavir.5KG538000 Pavir.9KG068800 Pavir.J715500 Pavir.9NG744800 Pavir.1KG122700 Pavir.9NG236100 Pavir.2NG360900 Pavir.5KG724600 Pavir.1KG474100 Pavir.1KG530200 Pavir.7KG423700 Pavir.9KG390200 Pavir.8KG332500 Pavir.2KG094000 Pavir.5NG523400 Pavir.5NG238100 Pavir.7KG206900 Pavir.5NG621500 Pavir.6NG190400 Pavir.5KG056900 Pavir.J154900
Pavir.1NG375100 Pavir.1NG364400 Pavir.4KG124800 Pavir.4KG133800 Pavir.3NG323300 Pavir.9NG339800 Pavir.6KG228600 Pavir.4NG048700 Pavir.5NG059400 Pavir.8NG069300 Pavir.9KG503600 Pavir.1KG267800 Pavir.2KG415500 Pavir.1KG194500 Pavir.1NG032200 Pavir.7NG398900 Pavir.1NG194500 Pavir.7KG086100 Pavir.4KG167200 Pavir.4KG394000 Pavir.9NG381600 Pavir.9KG277600 Pavir.5NG603000 Pavir.1KG478200 Pavir.1KG210400
Pavir.3NG120100 Pavir.J083400 Pavir.1KG253200 Pavir.J450200 Pavir.J348900 Pavir.J442400 Pavir.5NG171700 Pavir.9KG636700 Pavir.9KG285200 Pavir.3KG158500 Pavir.4NG220000 Pavir.2NG599200 Pavir.2KG210000 Pavir.3KG132700 Pavir.2KG360800 Pavir.9NG687400 Pavir.2KG280900 Pavir.9KG251800 Pavir.3KG445800 Pavir.2KG064000 Pavir.6NG065500 Pavir.5KG328300 Pavir.5KG451500 Pavir.J397300 Pavir.3NG129000
Pavir.J517100 Pavir.J355000 Pavir.9KG416900 Pavir.8NG071200 Pavir.4KG390100 Pavir.J417000 Pavir.9NG361700 Pavir.2KG298900 Pavir.J514300 Pavir.5NG110600 Pavir.3NG152100 Pavir.1KG274800 Pavir.1KG234900 Pavir.3KG109600 Pavir.4NG075500 Pavir.3KG183600 Pavir.3KG444800 Pavir.7KG100900 Pavir.1NG258400 Pavir.9NG630200 Pavir.5NG435700
